Coenzyme metabolism > chlorophyll metabolism > chlorophyll biosynthesis > chlorophyllide a oxygenase (CAO)
Coffea canephora, MapMan bin assignment (PLAZA 5.0)

Identifier: 7.13.1.6
Parent bin: Coenzyme metabolism > chlorophyll metabolism > chlorophyll biosynthesis

Genes assigned to this bin (1):
- Cc10_g11980
